Pathway: Pantothenate and CoA biosynthesis - Pseudoalteromonas aliena
KEGG pathway paln00770
Organism: Pseudoalteromonas aliena (Prokaryotes > Bacteria > other Gammaproteobacteria > Pseudoalteromonas)
The steps and any description are KEGG's general ones. This genome's genes are matched to them by orthology.
Only part of this genome's gene assignments is listed here.
Class: Metabolism > Metabolism of cofactors and vitamins

[Coenzyme A biosynthesis, pantothenate => CoA (module M00120, complete in this genome)]
1) Pantothenate => D-4'-Phosphopantothenate. ATP + Pantothenate <=> ADP + D-4'-Phosphopantothenate (R03018, EC 2.7.1.33). Catalysed by type III pantothenate kinase: B0W48_07540.
2) D-4'-Phosphopantothenate => (R)-4'-Phosphopantothenoyl-L-cysteine. CTP + D-4'-Phosphopantothenate + L-Cysteine <=> CMP + Diphosphate + (R)-4'-Phosphopantothenoyl-L-cysteine (R04231, EC 6.3.2.5). Catalysed by phosphopantothenoylcysteine decarboxylase / phosphopantothenate---cysteine ligase: B0W48_05970.
3) (R)-4'-Phosphopantothenoyl-L-cysteine => Pantetheine 4'-phosphate. (R)-4'-Phosphopantothenoyl-L-cysteine <=> Pantetheine 4'-phosphate + CO2 (R03269, EC 4.1.1.36). Catalysed by phosphopantothenoylcysteine decarboxylase / phosphopantothenate---cysteine ligase: B0W48_05970.
4) Pantetheine 4'-phosphate <=> Dephospho-CoA. ATP + Pantetheine 4'-phosphate <=> Diphosphate + Dephospho-CoA (R03035, EC 2.7.7.3). Catalysed by pantetheine-phosphate adenylyltransferase: B0W48_04100.
5) Dephospho-CoA => CoA. ATP + Dephospho-CoA <=> ADP + CoA (R00130, EC 2.7.1.24). Catalysed by dephospho-CoA kinase: B0W48_10530.

[Pantothenate biosynthesis, valine/L-aspartate => pantothenate (module M00119, partly present)]
1) L-Valine <=> 3-Methyl-2-oxobutanoic acid. L-Valine + 2-Oxoglutarate <=> 3-Methyl-2-oxobutanoic acid + L-Glutamate (R01214, EC 2.6.1.42). Catalysed by branched-chain amino acid aminotransferase: B0W48_17930.
2) 3-Methyl-2-oxobutanoic acid => 2-Dehydropantoate. 5,10-Methylenetetrahydrofolate + 3-Methyl-2-oxobutanoic acid + H2O <=> Tetrahydrofolate + 2-Dehydropantoate (R01226, EC 2.1.2.11). Catalysed by 3-methyl-2-oxobutanoate hydroxymethyltransferase: B0W48_04470.
3) 2-Dehydropantoate <=> (R)-Pantoate. (R)-Pantoate + NADP+ <=> 2-Dehydropantoate + NADPH + H+ (R02472, EC 1.1.1.169). Catalysed by 2-dehydropantoate 2-reductase: B0W48_04085.
4) New starting compound: L-Aspartate => beta-Alanine. L-Aspartate <=> beta-Alanine + CO2 (R00489, EC 4.1.1.11). Catalysed by aspartate 1-decarboxylase: B0W48_11785.
5) (R)-Pantoate + beta-Alanine => Pantothenate. ATP + (R)-Pantoate + beta-Alanine <=> AMP + Diphosphate + Pantothenate (R02473, EC 6.3.2.1). Catalysed by pantoate--beta-alanine ligase: B0W48_04475.

[Further reactions]
* Pantetheine 4'-phosphate <=> Dephospho-CoA. Dephospho-CoA + H2O <=> Pantetheine 4'-phosphate + AMP (R03036, EC 3.6.1.9). Catalysed by nucleoside triphosphate diphosphatase: B0W48_12160.
* CoA + Apo-[acyl-carrier protein] => Acyl-carrier protein + Adenosine 3',5'-bisphosphate. CoA + Apo-[acyl-carrier protein] <=> Adenosine 3',5'-bisphosphate + Acyl-carrier protein (R01625, EC 2.7.8.7). Catalysed by enterobactin synthetase component D / holo-[acyl-carrier protein] synthase: B0W48_09685.
* Pyruvate => (S)-2-Acetolactate. (S)-2-Acetolactate + CO2 <=> 2 Pyruvate (R00226, EC 2.2.1.6). Catalysed by acetolactate synthase I/II/III large subunit: B0W48_01150, B0W48_06670; acetolactate synthase I/III small subunit: B0W48_01145; acetolactate synthase II small subunit: B0W48_06665.
* (S)-2-Acetolactate => (R)-2,3-Dihydroxy-3-methylbutanoate. (R)-2,3-Dihydroxy-3-methylbutanoate + NADP+ <=> (S)-2-Acetolactate + NADPH + H+ (R04439, EC 1.1.1.86). Catalysed by ketol-acid reductoisomerase: B0W48_12810.
* (R)-2,3-Dihydroxy-3-methylbutanoate => 3-Methyl-2-oxobutanoic acid. (R)-2,3-Dihydroxy-3-methylbutanoate <=> 3-Methyl-2-oxobutanoic acid + H2O (R04441, EC 4.2.1.9). Catalysed by dihydroxy-acid dehydratase: B0W48_06660.
* Pantetheine => Pantetheine 4'-phosphate. ATP + Pantetheine <=> ADP + Pantetheine 4'-phosphate (R02971, EC 2.7.1.33). Catalysed by type III pantothenate kinase: B0W48_07540.
* N-((R)-Pantothenoyl)-L-cysteine => (R)-4'-Phosphopantothenoyl-L-cysteine. ATP + N-((R)-Pantothenoyl)-L-cysteine <=> ADP + (R)-4'-Phosphopantothenoyl-L-cysteine (R04391, EC 2.7.1.33). Catalysed by type III pantothenate kinase: B0W48_07540.

[Modules complete in this genome]
* Valine/isoleucine biosynthesis, pyruvate => valine / 2-oxobutanoate => isoleucine (M00019)
* Coenzyme A biosynthesis, pantothenate => CoA (M00120)
